Clusters of the STRING functional association network
Organism: Thalassiosira pseudonana

Integrator complex, and Fatty acid desaturase: B8BQ18_THAPS, B8BVH4_THAPS, DES9, B8BYY7_THAPS, KCS1, B8C5Q9_THAPS, B8C679_THAPS, B8C757_THAPS, B8CAU2_THAPS, B8CF01_THAPS
Integrator complex, and Thiolase-like: B8BQ18_THAPS, B8BVH4_THAPS, B8BYY7_THAPS, KCS1, B8CF01_THAPS
Aspartyl/Asparaginyl beta-hydroxylase, and Six-bladed beta-propeller, TolB-like: B8BPX3_THAPS, B8BVP9_THAPS, B8BY89_THAPS, B8C6K4_THAPS, B8C852_THAPS
Mixed, incl. Beta-glucan synthesis-associated protein Skn1/Kre6/Sbg1, and Glucan metabolic process: B8BUM3_THAPS, B8BWU1_THAPS, B8C0S6_THAPS, B8C3P6_THAPS, B8CDT6_THAPS, B8LDS2_THAPS
Insertion of tail-anchored proteins into the endoplasmic reticulum membrane: THAPS_6893, B8BRP8_THAPS, B8BSV3_THAPS, B8BVK7_THAPS, B8BXF4_THAPS, B8BXZ3_THAPS, B8BZ90_THAPS, B8C002_THAPS, B8C0U8_THAPS, B8C1L5_THAPS
ER membrane insertion complex, and Arsenical pump ATPase, ArsA/GET3: B8BRP8_THAPS, B8BVK7_THAPS, B8BXF4_THAPS, B8BZ90_THAPS, B8C0U8_THAPS
Mixed, incl. Drug-mediated inhibition of CDK4/CDK6 activity, and Histone acetyltransferase activity: THAPS_35297, THAPS_23572, B8BQ35_THAPS, B8BQM1_THAPS, B8BQQ3_THAPS, B8BSF4_THAPS, B8BSM6_THAPS, THAPSDRAFT_900, B8BTF6_THAPS, B8BTX7_THAPS, B8BU81_THAPS, B8BUD9_THAPS, B8BUK3_THAPS, B8BUR2_THAPS, B8BUR8_THAPS, B8BVI5_THAPS, B8BVJ6_THAPS, B8BVT1_THAPS, B8BW22_THAPS, B8BW46_THAPS, B8BWP8_THAPS, B8BXS3_THAPS, B8BYD0_THAPS, B8C0H9_THAPS, B8C256_THAPS, B8C2D1_THAPS, B8C3P7_THAPS, B8C3R2_THAPS, B8C3W8_THAPS, B8C457_THAPS, B8C467_THAPS, B8C5G0_THAPS, B8C5X1_THAPS, B8C5Z1_THAPS, B8C8R4_THAPS, B8C906_THAPS, ZFP16, B8C9A4_THAPS, B8CA05_THAPS, B8CAI7_THAPS, B8CCH1_THAPS, B8CD23_THAPS, B8CDI8_THAPS, B8CE91_THAPS, B8CEK6_THAPS, B8CF70_THAPS, B8CG36_THAPS, B8LBJ3_THAPS, B8LBJ4_THAPS, B8LBJ6_THAPS, B8LBV4_THAPS, ZFP14, ZFP20, B8LBX3_THAPS, B8LC49_THAPS, B8LCK7_THAPS, B8LD74_THAPS
Mixed, incl. Drug-mediated inhibition of CDK4/CDK6 activity, and Histone acetyltransferase activity: THAPS_35297, THAPS_23572, B8BQ35_THAPS, B8BQM1_THAPS, B8BQQ3_THAPS, THAPSDRAFT_900, B8BTF6_THAPS, B8BU81_THAPS, B8BUD9_THAPS, B8BUK3_THAPS, B8BUR2_THAPS, B8BUR8_THAPS, B8BVI5_THAPS, B8BVJ6_THAPS, B8BW22_THAPS, B8BW46_THAPS, B8BWP8_THAPS, B8BXS3_THAPS, B8BYD0_THAPS, B8C0H9_THAPS, B8C256_THAPS, B8C2D1_THAPS, B8C3P7_THAPS, B8C3R2_THAPS, B8C457_THAPS, B8C5G0_THAPS, B8C5X1_THAPS, B8C5Z1_THAPS, B8C8R4_THAPS, B8C906_THAPS, ZFP16, B8C9A4_THAPS, B8CA05_THAPS, B8CAI7_THAPS, B8CD23_THAPS, B8CDI8_THAPS, B8CE91_THAPS, B8CEK6_THAPS, B8CF70_THAPS, B8CG36_THAPS, B8LBJ3_THAPS, B8LBJ4_THAPS, B8LBJ6_THAPS, B8LBV4_THAPS, ZFP14, ZFP20, B8LBX3_THAPS, B8LC49_THAPS, B8LCK7_THAPS, B8LD74_THAPS
Mixed, incl. Drug-mediated inhibition of CDK4/CDK6 activity, and Histone acetyltransferase activity: THAPS_35297, B8BQ35_THAPS, B8BQM1_THAPS, B8BU81_THAPS, B8BUD9_THAPS, B8BUR2_THAPS, B8BVI5_THAPS, B8BVJ6_THAPS, B8BW22_THAPS, B8BW46_THAPS, B8BXS3_THAPS, B8BYD0_THAPS, B8C0H9_THAPS, B8C256_THAPS, B8C3P7_THAPS, B8C3R2_THAPS, B8C5Z1_THAPS, B8C8R4_THAPS, ZFP16, B8CAI7_THAPS, B8CD23_THAPS, B8CDI8_THAPS, B8CE91_THAPS, B8CEK6_THAPS, B8CF70_THAPS, B8LBJ3_THAPS, B8LBJ4_THAPS, B8LBJ6_THAPS, B8LBV4_THAPS, ZFP14, ZFP20, B8LBX3_THAPS, B8LCK7_THAPS, B8LD74_THAPS
Mixed, incl. Histone acetyltransferase activity, and Drug-mediated inhibition of CDK4/CDK6 activity: THAPS_35297, B8BQ35_THAPS, B8BQM1_THAPS, B8BU81_THAPS, B8BUD9_THAPS, B8BVI5_THAPS, B8BVJ6_THAPS, B8BW22_THAPS, B8BW46_THAPS, B8BXS3_THAPS, B8BYD0_THAPS, B8C0H9_THAPS, B8C256_THAPS, B8C3P7_THAPS, B8C8R4_THAPS, ZFP16, B8CAI7_THAPS, B8CD23_THAPS, B8CDI8_THAPS, B8CE91_THAPS, B8CEK6_THAPS, B8CF70_THAPS, B8LBJ3_THAPS, B8LBJ4_THAPS, B8LBJ6_THAPS, B8LBV4_THAPS, ZFP14, ZFP20, B8LBX3_THAPS
Mixed, incl. Histone acetyltransferase Rtt109/CBP, and Transcription factor CBF/NF-Y/archaeal histone domain: THAPS_35297, B8BQ35_THAPS, B8BQM1_THAPS, B8BU81_THAPS, B8BUD9_THAPS, B8BVI5_THAPS, B8BVJ6_THAPS, B8BXS3_THAPS, B8BYD0_THAPS, B8C0H9_THAPS, B8C256_THAPS, B8C3P7_THAPS, B8C8R4_THAPS, ZFP16, B8CAI7_THAPS, B8CD23_THAPS, B8CDI8_THAPS, B8CE91_THAPS, B8CEK6_THAPS, ZFP14, ZFP20, B8LBX3_THAPS
Mixed, incl. Transcription factor CBF/NF-Y/archaeal histone domain, and CCT motif: B8BQ35_THAPS, B8BQM1_THAPS, B8BU81_THAPS, B8BUD9_THAPS, B8BXS3_THAPS, B8C0H9_THAPS, B8C256_THAPS, B8C3P7_THAPS, B8CAI7_THAPS, B8CD23_THAPS, B8CEK6_THAPS, B8LBX3_THAPS
Transcription factor CBF/NF-Y/archaeal histone domain, and CCT motif: B8BQ35_THAPS, B8BU81_THAPS, B8BXS3_THAPS, B8C256_THAPS, B8C3P7_THAPS, B8CEK6_THAPS
Histone acetyltransferase Rtt109/CBP, and RNA cap guanine-N2 methyltransferase: THAPS_35297, B8BVJ6_THAPS, ZFP16, ZFP14, ZFP20
Organic radical, and Organic radical-activating enzymes: B8BW46_THAPS, B8CF70_THAPS, B8LBJ3_THAPS, B8LBJ4_THAPS, B8LBJ6_THAPS
Mixed, incl. Protein-arginine omega-N symmetric methyltransferase activity, and Ribonuclease MRP complex: THAPS_23572, B8BQQ3_THAPS, THAPSDRAFT_900, B8BTF6_THAPS, B8BUK3_THAPS, B8BUR8_THAPS, B8C2D1_THAPS, B8C457_THAPS, B8C5G0_THAPS, B8C5X1_THAPS, B8C9A4_THAPS, B8CA05_THAPS, B8CG36_THAPS, B8LC49_THAPS
Protein-arginine omega-N symmetric methyltransferase activity, and RIO kinase: B8BTF6_THAPS, B8BUR8_THAPS, B8C5G0_THAPS, B8C9A4_THAPS, B8CA05_THAPS, B8CG36_THAPS
Mixed, incl. Mitochondrial Uncoupling, and Magnesium ion transmembrane transporter activity: B8BSF4_THAPS, B8BSM6_THAPS, B8BTX7_THAPS, B8BVT1_THAPS, B8CCH1_THAPS
TRAMP complex, and RNA-directed RNA polymerase complex: cbbX, THAPS_23362, B8BQD9_THAPS, B8BRB9_THAPS, B8BTZ0_THAPS, B8BZJ4_THAPS, B8C1R8_THAPS, B8C4V1_THAPS, B8C4V2_THAPS, B8C5X4_THAPS
TRAMP complex: THAPS_23362, B8BQD9_THAPS, B8BRB9_THAPS, B8BZJ4_THAPS, B8C5X4_THAPS
Cellular amino acid biosynthetic process: THAPS_269935, THAPS_29008, B8BPZ8_THAPS, B8BQH6_THAPS, B8BQU4_THAPS, B8BQU5_THAPS, B8BRC6_THAPS, B8BRI7_THAPS, B8BT00_THAPS, B8BUA9_THAPS, B8BUW0_THAPS, B8BV00_THAPS, B8BW06_THAPS, B8BW16_THAPS, B8BW66_THAPS, B8BWL6_THAPS, B8BWZ5_THAPS, B8BXT5_THAPS, BAT1, B8BY53_THAPS, ASDH, B8BYJ2_THAPS, B8BYU6_THAPS, B8BZN7_THAPS, B8BZZ2_THAPS, DAD1, B8C0Y0_THAPS, B8C2I2_THAPS, B8C2Q4_THAPS, B8C3X1_THAPS, B8C3Y5_THAPS, B8C486_THAPS, B8C4E1_THAPS, B8C515_THAPS, B8C5L6_THAPS, B8C5X8_THAPS, B8C618_THAPS, B8C651_THAPS, B8C663_THAPS, B8C6V8_THAPS, B8C732_THAPS, B8C734_THAPS, B8C771_THAPS, B8C772_THAPS, B8C8C4_THAPS, B8C9P1_THAPS, B8C9P2_THAPS, B8CA45_THAPS, B8CAE6_THAPS, B8CAZ2_THAPS, B8CBR8_THAPS, B8CDC3_THAPS, B8CDU7_THAPS, B8CDV9_THAPS, LEU2, trpAB, B8CF91_THAPS, B8LCI4_THAPS, hisH
Cellular amino acid biosynthetic process: THAPS_269935, THAPS_29008, B8BPZ8_THAPS, B8BQH6_THAPS, B8BQU4_THAPS, B8BQU5_THAPS, B8BRC6_THAPS, B8BRI7_THAPS, B8BT00_THAPS, B8BUA9_THAPS, B8BUW0_THAPS, B8BV00_THAPS, B8BW66_THAPS, B8BWL6_THAPS, B8BWZ5_THAPS, BAT1, B8BY53_THAPS, ASDH, B8BYJ2_THAPS, B8BYU6_THAPS, B8BZN7_THAPS, DAD1, B8C0Y0_THAPS, B8C2I2_THAPS, B8C2Q4_THAPS, B8C3Y5_THAPS, B8C486_THAPS, B8C4E1_THAPS, B8C515_THAPS, B8C5L6_THAPS, B8C5X8_THAPS, B8C618_THAPS, B8C651_THAPS, B8C663_THAPS, B8C6V8_THAPS, B8C732_THAPS, B8C734_THAPS, B8C772_THAPS, B8C8C4_THAPS, B8C9P1_THAPS, B8C9P2_THAPS, B8CA45_THAPS, B8CAE6_THAPS, B8CAZ2_THAPS, B8CBR8_THAPS, B8CDU7_THAPS, B8CDV9_THAPS, LEU2, trpAB, B8CF91_THAPS, hisH
Aromatic amino acid family biosynthetic process, and Histidine biosynthetic process: THAPS_269935, B8BPZ8_THAPS, B8BT00_THAPS, B8BUA9_THAPS, B8BUW0_THAPS, B8BW66_THAPS, B8BWL6_THAPS, B8BWZ5_THAPS, B8BYJ2_THAPS, B8BYU6_THAPS, B8C0Y0_THAPS, B8C2Q4_THAPS, B8C3Y5_THAPS, B8C4E1_THAPS, B8C734_THAPS, B8C8C4_THAPS, B8C9P1_THAPS, B8C9P2_THAPS, B8CAE6_THAPS, B8CDU7_THAPS, B8CDV9_THAPS, trpAB, hisH
Aromatic amino acid family biosynthetic process: B8BT00_THAPS, B8BUW0_THAPS, B8BW66_THAPS, B8BYJ2_THAPS, B8BYU6_THAPS, B8C3Y5_THAPS, B8C734_THAPS, B8C8C4_THAPS, B8C9P1_THAPS, B8C9P2_THAPS, B8CAE6_THAPS, B8CDU7_THAPS, trpAB
Tryptophan metabolic process: B8BUW0_THAPS, B8C3Y5_THAPS, B8C734_THAPS, B8C9P2_THAPS, B8CAE6_THAPS, B8CDU7_THAPS, trpAB
Histidine biosynthetic process: THAPS_269935, B8BPZ8_THAPS, B8BUA9_THAPS, B8C0Y0_THAPS, B8C4E1_THAPS, B8CDV9_THAPS, hisH
Valine, leucine and isoleucine biosynthesis, and Threonine biosynthetic process: THAPS_29008, B8BQU5_THAPS, B8BRC6_THAPS, B8BRI7_THAPS, B8BY53_THAPS, ASDH, B8BZN7_THAPS, DAD1, B8C2I2_THAPS, B8C486_THAPS, B8C515_THAPS, B8C5L6_THAPS, B8C651_THAPS, B8C663_THAPS, B8C6V8_THAPS, B8C732_THAPS, B8C772_THAPS, B8CA45_THAPS, B8CAZ2_THAPS, B8CBR8_THAPS, LEU2, B8CF91_THAPS
Valine, leucine and isoleucine biosynthesis: B8BQU5_THAPS, B8BRI7_THAPS, B8BY53_THAPS, DAD1, B8C2I2_THAPS, B8C486_THAPS, B8C515_THAPS, B8C663_THAPS, B8C732_THAPS, LEU2
Branched-chain aminotransferase, and LeuA allosteric (dimerisation) domain: B8BQU5_THAPS, B8BY53_THAPS, DAD1, B8C515_THAPS, B8C732_THAPS
Amino acid kinase activity, and Threonine synthase-like: THAPS_29008, B8BRC6_THAPS, ASDH, B8BZN7_THAPS, B8C5L6_THAPS, B8C772_THAPS, B8CBR8_THAPS
Glutamine family amino acid biosynthetic process, and Arginine biosynthesis: ASSY, ALD2, THAPS_6798, THAPS_6818, THAPS_35561, ALAT_2, B8BQZ0_THAPS, B8BRT0_THAPS, B8BSU7_THAPS, THAPSDRAFT_997, AGPR, ARGJ_THAPS, B8BVC6_THAPS, B8BVI3_THAPS, ODC1, B8BW88_THAPS, B8BXM3_THAPS, B8BZE7_THAPS, ALAT_1, B8C183_THAPS, GDH_2, gltD, P5CS, ASL, B8C9Z9_THAPS, B8CAS2_THAPS, B8CBI7_THAPS, glsF, B8CFS4_THAPS, B8CFS8_THAPS, GLNA, B8CGH5_THAPS, GLNN, GDH_1, B8LE21_THAPS
Glutamine family amino acid biosynthetic process, and Arginine biosynthesis: ASSY, ALD2, THAPS_6818, THAPS_35561, ALAT_2, B8BRT0_THAPS, B8BSU7_THAPS, THAPSDRAFT_997, AGPR, ARGJ_THAPS, B8BVC6_THAPS, ODC1, B8BW88_THAPS, B8BZE7_THAPS, ALAT_1, B8C183_THAPS, GDH_2, gltD, P5CS, ASL, B8C9Z9_THAPS, B8CAS2_THAPS, B8CBI7_THAPS, glsF, B8CFS4_THAPS, B8CFS8_THAPS, GLNA, B8CGH5_THAPS, GLNN, GDH_1
Arginine metabolic process, and Putrescine metabolic process: ASSY, THAPS_35561, B8BRT0_THAPS, B8BSU7_THAPS, THAPSDRAFT_997, AGPR, ARGJ_THAPS, ODC1, B8BW88_THAPS, B8BZE7_THAPS, B8C183_THAPS, ASL, B8C9Z9_THAPS, B8CFS4_THAPS, B8CGH5_THAPS
Arginine biosynthetic process: ASSY, THAPSDRAFT_997, AGPR, ARGJ_THAPS, B8BW88_THAPS, B8C183_THAPS, ASL, B8C9Z9_THAPS, B8CFS4_THAPS, B8CGH5_THAPS
Arginine biosynthetic process: ASSY, THAPSDRAFT_997, AGPR, ARGJ_THAPS, ASL
Oxidoreductase activity, acting on the CH-NH2 group of donors, NAD or NADP as acceptor, and Arginine biosynthesis: ALD2, ALAT_2, B8BVC6_THAPS, ALAT_1, GDH_2, gltD, P5CS, B8CAS2_THAPS, B8CBI7_THAPS, glsF, B8CFS8_THAPS, GLNA, GLNN, GDH_1
Oxidoreductase activity, acting on the CH-NH2 group of donors, NAD or NADP as acceptor: B8BVC6_THAPS, GDH_2, gltD, B8CBI7_THAPS, glsF, GDH_1
Mixed, incl. Nucleoside monophosphate biosynthetic process, and One carbon pool by folate: THAPS_269942, THAPS_15961, B8BQH3_THAPS, B8BQS5_THAPS, B8BRT9_THAPS, B8BSS2_THAPS, B8BT80_THAPS, B8BTL3_THAPS, SAT2, B8BVS6_THAPS, B8BWZ2_THAPS, GDCP, B8BXA7_THAPS, B8BXB6_THAPS, B8BY90_THAPS, B8BYA5_THAPS, B8BYF8_THAPS, B8BZ35_THAPS, B8BZG0_THAPS, B8BZU1_THAPS, B8C1A0_THAPS, B8C1A2_THAPS, B8C1N0_THAPS, B8C233_THAPS, B8C300_THAPS, B8C333_THAPS, B8C398_THAPS, B8C3G7_THAPS, B8C495_THAPS, B8C565_THAPS, GDCH, B8C5D4_THAPS, PYR, GDCT, PURA, B8C8T5_THAPS, MHMT1, B8CB34_THAPS, B8CC12_THAPS, B8CCN4_THAPS, B8CCS6_THAPS, B8CCX5_THAPS, B8CDD2_THAPS, B8CDH4_THAPS, B8CE77_THAPS, B8CGC1_THAPS, B8CGK6_THAPS, SAT1, ADL
One carbon pool by folate, and Serine acetyltransferase, N-terminal: THAPS_269942, THAPS_15961, B8BRT9_THAPS, B8BT80_THAPS, B8BTL3_THAPS, SAT2, B8BVS6_THAPS, GDCP, B8BY90_THAPS, B8BYA5_THAPS, B8BYF8_THAPS, B8C1A2_THAPS, B8C1N0_THAPS, B8C333_THAPS, B8C3G7_THAPS, GDCH, GDCT, MHMT1, B8CCN4_THAPS, B8CCS6_THAPS, B8CGK6_THAPS, SAT1
Tetrahydrofolate interconversion, and Glycine catabolic process: THAPS_15961, B8BRT9_THAPS, B8BT80_THAPS, B8BVS6_THAPS, GDCP, B8BY90_THAPS, B8BYF8_THAPS, B8C1A2_THAPS, B8C1N0_THAPS, B8C3G7_THAPS, GDCH, GDCT, MHMT1, B8CCS6_THAPS
